Methylglyoxal degradation in Rhodanobacter lindaniclasticus

Class: Secondary metabolite metabolism. Proteins placed by automatic annotation (unreviewed entries).

Sub-pathway: (R)-lactate from methylglyoxal
Step 2 of 2: hydroxyacylglutathione hydrolase (EC 3.1.2.6). Genes: gloB (B1991_12420, A0A4S3KDP8)
  an S-(2-hydroxyacyl)glutathione + H2O = a 2-hydroxy carboxylate + glutathione + H(+) [RHEA:21864]
